Plxdc2
Organism: Rattus norvegicus

Ligands in cell-cell communication lists:
Serpinf1: listed by ConnectomeDB2025; inferred from the human pair; PMID 25535841